AMP biosynthesis via de novo pathway in Palleronia pelagia

Class: Purine metabolism. Proteins placed by automatic annotation (unreviewed entries).

Sub-pathway: AMP from IMP
Step 1 of 2: adenylosuccinate synthase (EC 6.3.4.4). Genes: purA (SAMN04488011_102398, A0A1H8DMA0)
  IMP + L-aspartate + GTP = N(6)-(1,2-dicarboxyethyl)-AMP + GDP + phosphate + 2 H(+) [RHEA:15753]
Step 2 of 2: adenylosuccinate lyase (EC 4.3.2.2). Genes: SAMN04488011_105251 (A0A1H8IJW6)
  N(6)-(1,2-dicarboxyethyl)-AMP = fumarate + AMP [RHEA:16853]
  (2S)-2-[5-amino-1-(5-phospho-beta-D-ribosyl)imidazole-4-carboxamido]succinate = 5-amino-1-(5-phospho-beta-D-ribosyl)imidazole-4-carboxamide + fumarate [RHEA:23920]
